Organism: Chlamydomonas schloesseri. Proteins placed by automatic annotation (unreviewed entries).

Sub-pathway: L-threonine from L-aspartate
Step 1 of 5: aspartate kinase (EC 2.7.2.4); homoserine dehydrogenase (EC 1.1.1.3). Genes: HYH02_005978 (A0A835WKG3), HYH02_004220 (A0A835WPF9)
  L-aspartate + ATP = 4-phospho-L-aspartate + ADP [RHEA:23776]
  L-homoserine + NADP(+) = L-aspartate 4-semialdehyde + NADPH + H(+) [RHEA:15761]
Step 2 of 5: aspartate-semialdehyde dehydrogenase (EC 1.2.1.11). Genes: HYH02_002477 (A0A835WUW7)
  L-aspartate 4-semialdehyde + phosphate + NADP(+) = 4-phospho-L-aspartate + NADPH + H(+) [RHEA:24284]
Step 4 of 5: homoserine kinase (EC 2.7.1.39). Genes: HYH02_008330 (A0A835WG16)
  L-homoserine + ATP = O-phospho-L-homoserine + ADP + H(+) [RHEA:13985]

Pathway: L-threonine biosynthesis (amino-acid biosynthesis) in Chlamydomonas schloesseri.
